# Pyruvate metabolism - Bacteriovorax sp. As-1
KEGG pathway bavx00620
Organism: Bacteriovorax sp. As-1
Projected from a reference pathway through KEGG orthologs, so not all of it need apply to this organism.
Only part of this genome's gene assignments is listed here.
Class: Metabolism > Carbohydrate metabolism

Reactions
* Enzyme N6-(dihydrolipoyl)lysine <=> Enzyme N6-(lipoyl)lysine. Enzyme N6-(dihydrolipoyl)lysine + NAD+ <=> Enzyme N6-(lipoyl)lysine + NADH + H+ (R07618, EC 1.8.1.4). Catalysed by dihydrolipoyl dehydrogenase: lpdA (ACN20O_01610), lpdA (ACN20O_02900).
* Phosphoenolpyruvate => Pyruvate. ATP + Pyruvate <=> ADP + Phosphoenolpyruvate (R00200, EC 2.7.1.40). Catalysed by pyruvate kinase: pyk (ACN20O_14955).
* Acetate <=> Acetyl adenylate. ATP + Acetate <=> Diphosphate + Acetyl adenylate (R00316, EC 6.2.1.1). Catalysed by acetyl-CoA synthetase: acs (ACN20O_16090).
* Acetyl adenylate <=> Acetyl-CoA. Acetyl adenylate + CoA <=> AMP + Acetyl-CoA (R00236, EC 6.2.1.1). Catalysed by acetyl-CoA synthetase: acs.
* Phosphoenolpyruvate => Pyruvate. Nucleoside triphosphate + Pyruvate <=> NDP + Phosphoenolpyruvate (R02320, EC 2.7.1.40). Catalysed by pyruvate kinase: pyk.
